# DNA damage response > homologous recombination repair (HR) > Smc5-Smc6 complex > NSE2-SMC5-SMC6 subcomplex > component SMC6

Organism: Amborella trichopoda
Source: MapMan bin assignment (PLAZA 5.0)

Genes assigned to this bin (1):
- ATR0317G120

Identifier: 14.3.6.1.2
Parent bin: DNA damage response > homologous recombination repair (HR) > Smc5-Smc6 complex > NSE2-SMC5-SMC6 subcomplex
